Organism: Rattus norvegicus (translated from human by orthology)
Modification: phosphorylation
Evidence: text mining, prediction, high-throughput screens or automatic expansion of pathway diagrams; not curated as such by hand; the effect may be indirect

Proteins and sites reported downstream:
Nos3: Ser632 [Sparser; PMID 20404222]; Ser1176 [REACH, Sparser; PMID 20404222, 20857090]

Upstream protein: Tfpi
Protein name: Tissue factor pathway inhibitor